Organism: Streptomyces roseus. Proteins placed by automatic annotation (unreviewed entries).

Sub-pathway: formate from pyruvate
Step 1 of 1: formate C-acetyltransferase (EC 2.3.1.54). Genes: ACS04_01495 (A0A0J6XYA3)
  formate + acetyl-CoA = pyruvate + CoA [RHEA:11844]

Pathway: pyruvate fermentation (fermentation) in Streptomyces roseus.
